L-glutamate biosynthesis V

Organism: Elaeis guineensis
Source: OilpalmCyc enzyme list, placed on PMN pathways by enzyme name (computationally predicted pathway/genome database)

Identifier: PWY-4341
Pathway class: L-glutamate Biosynthesis
Evidence in the reference record: computational

Summary (from the reference record of this pathway):
Glutamate synthase (glutamine-oxoglutarate aminotransferase, GOGAT) is an important enzyme involved in ammonia (nitrogen) assimilation. Arabidopsis, like many other plants, has both NADH-dependent and Ferredoxin-dependent GOGAT (Fd-GOGAT). The ferredoxin-dependent GOGAT is the predominant form found in Arabidopsis. There are two genes in Arabidopsis encoding Fd-GOGAT. GLU1 is primarily expressed in the leaves and its expression is induced by light and sucrose, whereas GLU2 is preferentially expressed in roots. GLU1 plays a major role in assimilating the large amount of ammonia released from photorespiration and is also involved in primary nitrogen assimilation in leaves. GLU2 may be involved in primary nitrogen assimilation in roots.

Reaction steps:
1. 2 L-glutamate + 2 oxidized ferredoxin [iron-sulfur] cluster <=> 2-oxoglutarate + L-glutamine + 2 reduced ferredoxin [iron-sulfur] cluster + 2 H+ (EC 1.4.7.1; GLUTAMATE-SYNTHASE-FERREDOXIN-RXN)
   enzyme: glutamate synthase (ferredoxin), encoded by p5.00_sc00022_p0073, p5.00_sc00032_p0041

Genes (2): p5.00_sc00022_p0073, p5.00_sc00032_p0041
